Pathway: RNA polymerase - Weissella hellenica
KEGG pathway whe03020
Organism: Weissella hellenica (Prokaryotes > Bacteria > Bacilli > Weissella)
Projected from a reference pathway through KEGG orthologs, so not all of it need apply to this organism.
Class: Genetic Information Processing > Transcription

Genes
- rpoB (EFA59_08095): DNA-directed RNA polymerase subunit beta [K03043; EC 2.7.7.6]
- rpoC (EFA59_08090): DNA-directed RNA polymerase subunit beta' [K03046; EC 2.7.7.6]
- EFA59_07795: DNA-directed RNA polymerase subunit alpha [K03040; EC 2.7.7.6]
- EFA59_06755: DNA-directed RNA polymerase subunit omega [K03060; EC 2.7.7.6]
- EFA59_01345: DNA-directed RNA polymerase subunit delta [K03048]
